# Inositol phosphate metabolism - Streptomyces flavusporus
KEGG pathway sflu00562
Organism: Streptomyces flavusporus (Prokaryotes > Bacteria > Actinomycetota > Streptomyces)
Projected from a reference pathway through KEGG orthologs, so not all of it need apply to this organism.
Only part of this genome's gene assignments is listed here.
Class: Metabolism > Carbohydrate metabolism

[Reactions]
2-Deoxy-5-keto-D-gluconic acid => 2-Deoxy-5-keto-D-gluconic acid 6-phosphate. 2-Deoxy-5-keto-D-gluconic acid + ATP <=> 2-Deoxy-5-keto-D-gluconic acid 6-phosphate + ADP (R05661, EC 2.7.1.92). Catalysed by 5-dehydro-2-deoxygluconokinase: iolC (ACKTSN_03940), iolC (ACKTSN_30335).
3-Oxopropanoate => Acetyl-CoA. 3-Oxopropanoate + CoA + NAD+ <=> Acetyl-CoA + CO2 + NADH + H+ (R00705, EC 1.2.1.18, 1.2.1.27). Catalysed by malonate-semialdehyde dehydrogenase (acetylating) / methylmalonate-semialdehyde dehydrogenase: mmsA (ACKTSN_30355).
3-Oxopropanoate => Acetyl-CoA. 3-Oxopropanoate + CoA + NADP+ <=> Acetyl-CoA + CO2 + NADPH + H+ (R00706, EC 1.2.1.18). Catalysed by malonate-semialdehyde dehydrogenase (acetylating) / methylmalonate-semialdehyde dehydrogenase: mmsA.
Glycerone phosphate => D-Glyceraldehyde 3-phosphate. D-Glyceraldehyde 3-phosphate <=> Glycerone phosphate (R01015, EC 5.3.1.1). Catalysed by triosephosphate isomerase (TIM): tpiA (ACKTSN_34970).
1D-myo-Inositol 3-phosphate => 1-Phosphatidyl-1D-myo-inositol 3-phosphate. 1D-myo-Inositol 3-phosphate + CDP-diacylglycerol <=> 1-Phosphatidyl-1D-myo-inositol 3-phosphate + CMP (R13328, EC 2.7.8.-). Catalysed by phosphatidylinositol phosphate synthase: pgsA (ACKTSN_37890).
